Pathway: Efferocytosis - Vibrio ziniensis
KEGG pathway vzi04148
Organism: Vibrio ziniensis (Prokaryotes > Bacteria > other Gammaproteobacteria > Vibrio)
Projected from a reference pathway through KEGG orthologs, so not all of it need apply to this organism.
Only part of this genome's gene assignments is listed here.
Class: Cellular Processes > Transport and catabolism

[Genes]
petA (G5S32_12035): ubiquinol-cytochrome c reductase iron-sulfur subunit [K00411; EC 7.1.1.8]
